Organism: Vanilla planifolia
Source: MapMan bin assignment (PLAZA 5.0)

Component MED12 (2):
HPP92_025394, HPP92_028275

Component MED13 (1):
HPP92_009741

Component CDK8 (3):
HPP92_014422, HPP92_014416, HPP92_021119

Component CycC (1):
HPP92_001407

MapMan bin: RNA biosynthesis > RNA polymerase II-dependent transcription > transcription co-activation > MEDIATOR complex > regulatory kinase module
Identifier: 15.3.4.4.4
Parent bin: RNA biosynthesis > RNA polymerase II-dependent transcription > transcription co-activation > MEDIATOR complex
Child terms with annotated genes: RNA biosynthesis > RNA polymerase II-dependent transcription > transcription co-activation > MEDIATOR complex > regulatory kinase module > component MED12 (2); RNA biosynthesis > RNA polymerase II-dependent transcription > transcription co-activation > MEDIATOR complex > regulatory kinase module > component MED13 (1); RNA biosynthesis > RNA polymerase II-dependent transcription > transcription co-activation > MEDIATOR complex > regulatory kinase module > component CDK8 (3); RNA biosynthesis > RNA polymerase II-dependent transcription > transcription co-activation > MEDIATOR complex > regulatory kinase module > component CycC (1)
